A KEGG organism pathway
Organism: Methylobacter sp. S3L5C (Prokaryotes > Bacteria > other Gammaproteobacteria > Methylobacter)
The steps and any description are KEGG's general ones. This genome's genes are matched to them by orthology.

Reaction sequence 1
Step 1: 3-Phospho-D-glycerate => 3-Phosphonooxypyruvate. 3-Phospho-D-glycerate + NAD+ <=> 3-Phosphonooxypyruvate + NADH + H+ (R01513, EC 1.1.1.95). Catalysed by D-3-phosphoglycerate dehydrogenase / 2-oxoglutarate reductase: serA (KKZ03_08685).
Step 2: 3-Phosphonooxypyruvate => O-Phospho-L-serine. O-Phospho-L-serine + 2-Oxoglutarate <=> 3-Phosphonooxypyruvate + L-Glutamate (R04173, EC 2.6.1.52). Catalysed by phosphoserine aminotransferase: serC (KKZ03_11155).
Step 3: O-Phospho-L-serine => L-Serine. O-Phospho-L-serine + H2O <=> L-Serine + Orthophosphate (R00582, EC 3.1.3.3). Catalysed by phosphoserine phosphatase: KKZ03_08690; phosphoserine / homoserine phosphotransferase: thrH (KKZ03_11610).

Reaction sequence 2
Step 1: Methane => Methanol. Methane + Oxygen + NADH + H+ <=> Methanol + NAD+ + H2O (R01142, EC 1.14.13.25). Catalysed by methane monooxygenase component A alpha chain: KKZ03_11695; methane monooxygenase component A beta chain: KKZ03_11700; methane monooxygenase component A gamma chain: KKZ03_11710; methane monooxygenase regulatory protein B: KKZ03_11705; methane monooxygenase component C: KKZ03_11720; methane monooxygenase component D: mmoD (KKZ03_11715). Alternatively: Methane + Hydroquinone + Oxygen <=> Methanol + Quinone + H2O (R09518, EC 1.14.18.3). Catalysed by methane monooxygenase subunit A: KKZ03_06640; methane/ammonia monooxygenase subunit B: KKZ03_06645; methane/ammonia monooxygenase subunit C: KKZ03_06635.
Step 2: Methanol => Formaldehyde. Methanol + 2 Ferricytochrome cL <=> Formaldehyde + 2 Ferrocytochrome cL + 2 H+ (R01146, EC 1.1.2.10, 1.1.2.7). Catalysed by methanol dehydrogenase (cytochrome c) subunit 1: KKZ03_11810; methanol dehydrogenase (cytochrome c) subunit 2: KKZ03_11825; lanthanide-dependent methanol dehydrogenase: KKZ03_00565.

Reaction sequence 3 (genes listed for only part of it)
Step 1: Glycine => L-Serine. 5,10-Methylenetetrahydrofolate + Glycine + H2O <=> Tetrahydrofolate + L-Serine (R00945, EC 2.1.2.1). Catalysed by glycine hydroxymethyltransferase: KKZ03_00290.
Step 2: L-Serine => Hydroxypyruvate. L-Serine + Glyoxylate <=> Hydroxypyruvate + Glycine (R00588, EC 2.6.1.45). Catalysed by alanine-glyoxylate transaminase / serine-glyoxylate transaminase / serine-pyruvate transaminase: KKZ03_00265.
Step 3: Hydroxypyruvate => D-Glycerate. Reaction R01388. No gene is listed for this step.
Step 4: D-Glycerate => 2-Phospho-D-glycerate. D-Glycerate + ATP <=> 2-Phospho-D-glycerate + ADP (R08572, EC 2.7.1.165). Catalysed by glycerate 2-kinase: KKZ03_00285.
Step 5: 2-Phospho-D-glycerate <=> Phosphoenolpyruvate. 2-Phospho-D-glycerate <=> Phosphoenolpyruvate + H2O (R00658, EC 4.2.1.11). Catalysed by enolase 1/2/3: eno (KKZ03_03555).
Step 6: Phosphoenolpyruvate => Oxaloacetate. Orthophosphate + Oxaloacetate <=> H2O + Phosphoenolpyruvate + CO2 (R00345, EC 4.1.1.31). Catalysed by phosphoenolpyruvate carboxylase: ppc (KKZ03_09935).
Step 7: Oxaloacetate => (S)-Malate. (S)-Malate + NAD+ <=> Oxaloacetate + NADH + H+ (R00342, EC 1.1.1.37). Catalysed by malate dehydrogenase: KKZ03_00275.
Step 8: (S)-Malate => L-Malyl-CoA. ATP + (S)-Malate + CoA <=> ADP + Orthophosphate + L-Malyl-CoA (R01256, EC 6.2.1.9). Catalysed by malate-CoA ligase subunit alpha: sucD (KKZ03_00250); malate-CoA ligase subunit beta: KKZ03_00255.
Step 9: L-Malyl-CoA => Glyoxylate. L-Malyl-CoA <=> Acetyl-CoA + Glyoxylate (R00473, EC 4.1.3.24). Catalysed by malyl-CoA/(S)-citramalyl-CoA lyase: KKZ03_00260.
Step 10: Glyoxylate => Glycine. Reaction R00588 (KKZ03_00265), as in step 2 of reaction sequence 3.

Reaction sequence 4 (genes listed for only part of it)
Step 1: D-Ribulose 5-phosphate + Formaldehyde <=> D-arabino-Hex-3-ulose 6-phosphate (R05338, EC 4.1.2.43). Catalysed by 3-hexulose-6-phosphate synthase: hxlA (KKZ03_07025).
Step 2: D-arabino-Hex-3-ulose 6-phosphate <=> D-Fructose 6-phosphate (R05339, EC 5.3.1.27). Catalysed by 6-phospho-3-hexuloisomerase: hxlB (KKZ03_07030).
Step 3: D-Fructose 6-phosphate => D-Fructose 1,6-bisphosphate. Reaction R00756. No gene is listed for this step.
Step 4: D-Fructose 1,6-bisphosphate <=> D-Glyceraldehyde 3-phosphate. D-Fructose 1,6-bisphosphate <=> Glycerone phosphate + D-Glyceraldehyde 3-phosphate (R01068, EC 4.1.2.13). Catalysed by fructose-bisphosphate aldolase, class II: fbaA (KKZ03_07055).

Reaction sequence 5 (genes listed for only part of it)
Step 1: D-Glyceraldehyde 3-phosphate => (5-Formylfuran-3-yl)methyl phosphate. (5-Formylfuran-3-yl)methyl phosphate + Orthophosphate + 2 H2O <=> 2 D-Glyceraldehyde 3-phosphate (R10935, EC 4.2.3.153). Catalysed by (5-formylfuran-3-yl)methyl phosphate synthase: KKZ03_10210.
Step 2: (5-Formylfuran-3-yl)methyl phosphate => [5-(Aminomethyl)furan-3-yl]methyl phosphate. Reaction R11038. No gene is listed for this step.
Step 3: [5-(Aminomethyl)furan-3-yl]methyl phosphate => [5-(Aminomethyl)furan-3-yl]methyl diphosphate. Reaction R11039. No gene is listed for this step.
Step 4: New starting compound: L-Tyrosine => Tyramine. Reaction R00736. No gene is listed for this step.
Step 5: Tyramine => gamma-Glutamyltyramine. ATP + Tyramine + L-Glutamate <=> ADP + Orthophosphate + gamma-Glutamyltyramine (R10902, EC 6.3.4.24). Catalysed by tyramine---L-glutamate ligase: KKZ03_09110.
Step 6: [5-(Aminomethyl)furan-3-yl]methyl diphosphate + gamma-Glutamyltyramine => (4-{4-[2-(gamma-L-Glutamylamino)ethyl]phenoxymethyl}furan-2-yl)methanamine. [5-(Aminomethyl)furan-3-yl]methyl diphosphate + gamma-Glutamyltyramine <=> (4-{4-[2-(gamma-L-Glutamylamino)ethyl]phenoxymethyl}furan-2-yl)methanamine + Diphosphate (R11040, EC 2.5.1.131). Catalysed by (4-(4-[2-(gamma-L-glutamylamino)ethyl]phenoxymethyl)furan-2-yl)methanamine synthase: KKZ03_09115.

Further reactions
CO2 => Formylmethanofuran. Formylmethanofuran + 2 Oxidized ferredoxin + H2O <=> Methanofuran + 2 Reduced ferredoxin + CO2 + 2 H+ (R03015, EC 1.2.7.12). Catalysed by formylmethanofuran dehydrogenase subunit A: KKZ03_06765, KKZ03_08415, KKZ03_12110; formylmethanofuran dehydrogenase subunit B: KKZ03_06760; formylmethanofuran dehydrogenase subunit C: KKZ03_06775.
Formylmethanofuran => 5-Formyl-5,6,7,8-tetrahydromethanopterin. Formylmethanofuran + 5,6,7,8-Tetrahydromethanopterin <=> Methanofuran + 5-Formyl-5,6,7,8-tetrahydromethanopterin (R03390, EC 2.3.1.101). Catalysed by formylmethanofuran--tetrahydromethanopterin N-formyltransferase: fhcD (KKZ03_06770).
5-Formyl-5,6,7,8-tetrahydromethanopterin <=> 5,10-Methenyltetrahydromethanopterin. 5,10-Methenyltetrahydromethanopterin + H2O <=> 5-Formyl-5,6,7,8-tetrahydromethanopterin + H+ (R03464, EC 3.5.4.27). Catalysed by methenyltetrahydromethanopterin cyclohydrolase: mch (KKZ03_09080).
Acetate <=> Acetyl phosphate. ATP + Acetate <=> ADP + Acetyl phosphate (R00315, EC 2.7.2.1). Catalysed by acetate kinase: KKZ03_05980.
Acetate <=> Acetyl-CoA. ATP + Acetate + CoA <=> AMP + Diphosphate + Acetyl-CoA (R00235, EC 6.2.1.1). Catalysed by acetyl-CoA synthetase: acs (KKZ03_21230).
(2R)-3-Sulfolactate => 3-Sulfopyruvate. (2R)-3-Sulfolactate + NAD+ <=> 3-Sulfopyruvate + NADH + H+ (R07136, EC 1.1.1.37). Catalysed by malate dehydrogenase: KKZ03_00275.
D-Fructose 1,6-bisphosphate => D-Fructose 6-phosphate. D-Fructose 1,6-bisphosphate + H2O <=> D-Fructose 6-phosphate + Orthophosphate (R00762, EC 3.1.3.11). Catalysed by fructose-1,6-bisphosphatase I: KKZ03_01860.
L-Serine => 5,10-Methylenetetrahydromethanopterin. L-Serine + 5,6,7,8-Tetrahydromethanopterin <=> 5,10-Methylenetetrahydromethanopterin + Glycine + H2O (R09099, EC 2.1.2.1). Catalysed by glycine hydroxymethyltransferase: KKZ03_00290.
5,10-Methylenetetrahydromethanopterin => 5,10-Methenyltetrahydromethanopterin. 5,10-Methylenetetrahydromethanopterin + NADP+ <=> 5,10-Methenyltetrahydromethanopterin + NADPH (R08059, EC 1.5.1.-). Catalysed by methylenetetrahydrofolate/methylenetetrahydromethanopterin dehydrogenase (NADP+): KKZ03_00280; methylene-tetrahydromethanopterin dehydrogenase: KKZ03_21220, KKZ03_21225.
2-Phospho-D-glycerate <=> 3-Phospho-D-glycerate (R01518, EC 5.4.2.12). Catalysed by 2,3-bisphosphoglycerate-independent phosphoglycerate mutase: gpmI (KKZ03_14275).
Formate => CO2. Formate + NAD+ <=> H+ + CO2 + NADH (R00519, EC 1.17.1.9). Catalysed by formate dehydrogenase major subunit: fdhF (KKZ03_20475); formate dehydrogenase iron-sulfur subunit: KKZ03_20470; formate dehydrogenase subunit delta: KKZ03_20490; formate dehydrogenase subunit gamma: KKZ03_20465.
Formylmethanofuran => Formate. Formylmethanofuran + H2O <=> Formate + Methanofuran (R08060, EC 1.2.7.12). Catalysed by formylmethanofuran dehydrogenase subunit A: KKZ03_06765, KKZ03_08415, KKZ03_12110; formylmethanofuran dehydrogenase subunit B: KKZ03_06760; formylmethanofuran dehydrogenase subunit C: KKZ03_06775.
Pyruvate => Phosphoenolpyruvate. ATP + Pyruvate + H2O <=> AMP + Phosphoenolpyruvate + Orthophosphate (R00199, EC 2.7.9.2). Catalysed by pyruvate, water dikinase: ppsA (KKZ03_21475).
S-(Hydroxymethyl)glutathione => S-Formylglutathione. S-(Hydroxymethyl)glutathione + NAD+ <=> S-Formylglutathione + NADH + H+ (R06983, EC 1.1.1.284). Catalysed by S-(hydroxymethyl)glutathione dehydrogenase / alcohol dehydrogenase: KKZ03_00245.
S-Formylglutathione => Formate. S-Formylglutathione + H2O <=> Formate + Glutathione (R00527, EC 3.1.2.12). Catalysed by S-formylglutathione hydrolase: fghA (KKZ03_00240).
5,6,7,8-Tetrahydromethanopterin + Formaldehyde => 5,10-Methylenetetrahydromethanopterin. 5,6,7,8-Tetrahydromethanopterin + Formaldehyde <=> 5,10-Methylenetetrahydromethanopterin + H2O (R08058, EC 4.2.1.147). Catalysed by 5,6,7,8-tetrahydromethanopterin hydro-lyase: fae (KKZ03_09100), fae (KKZ03_16955), fae (KKZ03_09125).

Other genes on the map
moxJ (KKZ03_11815): methanol oxidation system protein MoxJ [K16254]
moxG (KKZ03_11820): cytochrome c(L), periplasmic [K16255]
KKZ03_11840: nonribosomal peptide synthetase MxaA [K16256]
KKZ03_11845: VWA domain-containing protein [K16257]
KKZ03_11850: MxaK protein [K16258]
KKZ03_11855: VWA domain-containing protein [K16259]
KKZ03_11800: SRPBCC family protein [K16260]

The pathway described above: Methane metabolism - Methylobacter sp. S3L5C
KEGG pathway mesl00680
Class: Metabolism > Energy metabolism

Modules complete in this genome
Serine biosynthesis, glycerate-3P => serine (M00020)
Methane oxidation, methanotroph, methane => formaldehyde (M00174)
